One subsystem of Lelliottia_amnigena_S37_bc37_testmultiplegenomes (TheMEMOLab/SalmonMicrobialGenomeAtlas_SMGA), a genome-scale metabolic model of Lelliottia amnigena: 15 reactions and 17 genes.
The model file names no subsystems; reactions are grouped by the subsystem or pathway that their identifiers have in BiGG, VMH, KEGG or MetaCyc, so a group may be only a fragment of its pathway.

- H2O + GTP => Formamidopyrimidine nucleoside triphosphate in the cytosol. GTP 8 9 hydrolase (EC 3.5.4.16), encoded by Lelliottia_amnigena_S37_bc37__testmultiplegenomes.RAST.CDS.4939.
- H2O + Formamidopyrimidine nucleoside triphosphate <=> H+ + Formate + 2,5-Diaminopyrimidine nucleoside triphosphate in the cytosol. formamidopyrimidine nucleoside triphosphate amidohydrolase (EC 3.5.4.16), encoded by Lelliottia_amnigena_S37_bc37__testmultiplegenomes.RAST.CDS.4939.
- 2,5-Diaminopyrimidine nucleoside triphosphate <=> 2,5-Diamino-6-(5-triphosphoryl-3,4-trihydroxy-2-oxopentyl)- amino-4-oxopyrimidine in the cytosol. 2 5 Diaminopyrimidine nucleoside triphosphate mutase (EC 3.5.4.16), encoded by Lelliottia_amnigena_S37_bc37__testmultiplegenomes.RAST.CDS.4939.
- 2,5-Diamino-6-(5-triphosphoryl-3,4-trihydroxy-2-oxopentyl)- amino-4-oxopyrimidine => H2O + 2-Amino-4-hydroxy-6-(erythro-1,2,3-trihydroxypropyl)dihydropteridine triphosphate in the cytosol. 2 Amino 4 hydroxy 6 erythro 1 2 3 trihydroxypropyl dihydropteridine triphosphate hydrolase (EC 3.5.4.16), encoded by Lelliottia_amnigena_S37_bc37__testmultiplegenomes.RAST.CDS.6243 or Lelliottia_amnigena_S37_bc37__testmultiplegenomes.RAST.CDS.4939.
- 3 H2O + 2-Amino-4-hydroxy-6-(erythro-1,2,3-trihydroxypropyl)dihydropteridine triphosphate => 3 H+ + 3 Phosphate + Dihydroneopterin in the cytosol. 2 Amino 4 hydroxy 6 erythro 1 2 3 trihydroxypropyl dihydropteridine triphosphate phosphohydrolase alkaline optimum (EC 3.1.3.1), encoded by Lelliottia_amnigena_S37_bc37__testmultiplegenomes.RAST.CDS.431 or Lelliottia_amnigena_S37_bc37__testmultiplegenomes.RAST.CDS.430.
- Dihydroneopterin <=> Glycolaldehyde + 6-hydroxymethyl dihydropterin in the cytosol. 2 amino 4 hydroxy 6 D erythro 1 2 3 trihydroxypropyl 7 8 dihydropteridine glycolaldehyde lyase (EC 4.1.2.25), encoded by Lelliottia_amnigena_S37_bc37__testmultiplegenomes.RAST.CDS.6102.
- 4-Aminobenzoate + 6-hydroxymethyl dihydropterin <=> H2O + Dihydropteroate in the cytosol. 2 amino 4 hydroxy 6 hydroxymethyl 7 8 dihydropteridine 4 aminobenzoate 2 amino 4 hydroxydihydropteridine 6 methenyltransferase (EC 2.5.1.15), encoded by Lelliottia_amnigena_S37_bc37__testmultiplegenomes.RAST.CDS.2616 or Lelliottia_amnigena_S37_bc37__testmultiplegenomes.RAST.CDS.630.
- ATP + L-Glutamate + Dihydropteroate => H+ + ADP + Phosphate + 7,8-Dihydrofolate in the cytosol. 7 8 dihydropteroate L glutamate ligase ADP forming (EC 6.3.2.12, 6.3.2.17), encoded by (Lelliottia_amnigena_S37_bc37__testmultiplegenomes.RAST.CDS.5101 or Lelliottia_amnigena_S37_bc37__testmultiplegenomes.RAST.CDS.5100) and (Lelliottia_amnigena_S37_bc37__testmultiplegenomes.RAST.CDS.5101 or Lelliottia_amnigena_S37_bc37__testmultiplegenomes.RAST.CDS.5100).
- ATP + 6-hydroxymethyl dihydropterin => H+ + AMP + 6-hydroxymethyl-dihydropterin pyrophosphate in the cytosol. ATP 2 amino 4 hydroxy 6 hydroxymethyl 7 8 dihydropteridine 6 pyrophosphotransferase (EC 2.7.6.3), encoded by Lelliottia_amnigena_S37_bc37__testmultiplegenomes.RAST.CDS.630.
- 4-Aminobenzoate + 6-hydroxymethyl-dihydropterin pyrophosphate => H+ + Diphosphate + Dihydropteroate in the cytosol. 2 amino 4 hydroxy 6 hydroxymethyl 7 8 dihydropteridine diphosphate 4 aminobenzoate 2 amino 4 hydroxydihydropteridine 6 methenyltransferase (EC 2.5.1.15), encoded by Lelliottia_amnigena_S37_bc37__testmultiplegenomes.RAST.CDS.2616 or Lelliottia_amnigena_S37_bc37__testmultiplegenomes.RAST.CDS.630.
- H2O + 2-Amino-4-hydroxy-6-(erythro-1,2,3-trihydroxypropyl)dihydropteridine triphosphate => 2 H+ + Diphosphate + Dihydroneopterin monophosphate in the cytosol. R04638 (EC 3.6.1.-, 3.6.1.67), encoded by Lelliottia_amnigena_S37_bc37__testmultiplegenomes.RAST.CDS.4392.
- L-Glutamine + Chorismate <=> L-Glutamate + 4-amino-4-deoxychorismate in the cytosol. chorismate L glutamine aminotransferase (EC 2.6.1.85), encoded by (Lelliottia_amnigena_S37_bc37__testmultiplegenomes.RAST.CDS.2326 or Lelliottia_amnigena_S37_bc37__testmultiplegenomes.RAST.CDS.2325) or Lelliottia_amnigena_S37_bc37__testmultiplegenomes.RAST.CDS.4310.
- 4-amino-4-deoxychorismate => H+ + Pyruvate + 4-Aminobenzoate in the cytosol. 4 amino 4 deoxychorismate pyruvate lyase (EC 4.1.3.38), encoded by Lelliottia_amnigena_S37_bc37__testmultiplegenomes.RAST.CDS.6812 or Lelliottia_amnigena_S37_bc37__testmultiplegenomes.RAST.CDS.6811 or Lelliottia_amnigena_S37_bc37__testmultiplegenomes.RAST.CDS.6813.
- H+ + Nicotinamide adenine dinucleotide - reduced + 6,7-Dihydrobiopterin <=> Nicotinamide adenine dinucleotide + Tetrahydrobiopterin in the cytosol. 5 6 7 8 tetrahydrobiopterin NAD plus oxidoreductase (EC 1.5.1.34, 1.6.99.7), encoded by Lelliottia_amnigena_S37_bc37__testmultiplegenomes.RAST.CDS.127.
- H+ + Nicotinamide adenine dinucleotide phosphate - reduced + 6,7-Dihydrobiopterin <=> Nicotinamide adenine dinucleotide phosphate + Tetrahydrobiopterin in the cytosol. 5 6 7 8 tetrahydrobiopterin NADP plus oxidoreductase (EC 1.5.1.34), encoded by Lelliottia_amnigena_S37_bc37__testmultiplegenomes.RAST.CDS.127.

Subsystem: Folate biosynthesis